Pathway: Butanoate metabolism - Lates calcarifer (barramundi perch)
KEGG pathway lcf00650
Organism: Lates calcarifer (barramundi perch) (Eukaryotes > Animals > Fishes > other Teleostei)
Derived from the reference map by orthology, which does not show that the pathway is active here.
Class: Metabolism > Carbohydrate metabolism

[GABA (gamma-Aminobutyrate) shunt (module M00027, complete in this genome)]
Step 1: L-Glutamate => 4-Aminobutanoate. L-Glutamate <=> 4-Aminobutanoate + CO2 (R00261, EC 4.1.1.15). Catalysed by glutamate decarboxylase: 108883876, 108888682, gad3 (108896749), gad2 (108900026).
Step 2: 4-Aminobutanoate <=> Succinate semialdehyde. 4-Aminobutanoate + 2-Oxoglutarate <=> Succinate semialdehyde + L-Glutamate (R01648, EC 2.6.1.19). Catalysed by 4-aminobutyrate aminotransferase / (S)-3-amino-2-methylpropionate transaminase: abat (108898469).
Step 3: Succinate semialdehyde => Succinate. Succinate semialdehyde + NAD+ + H2O <=> Succinate + NADH + H+ (R00713, EC 1.2.1.24). Catalysed by succinate-semialdehyde dehydrogenase: aldh5a1 (108881854), 108892704.

[Ketone body biosynthesis, acetyl-CoA => acetoacetate/3-hydroxybutyrate/acetone (module M00088, partly present)]
Step 1: Acetyl-CoA <=> Acetoacetyl-CoA. 2 Acetyl-CoA <=> CoA + Acetoacetyl-CoA (R00238, EC 2.3.1.9). Catalysed by acetyl-CoA C-acetyltransferase: acat2 (108883119), acat1 (108894025).
Step 2: Acetoacetyl-CoA + Acetyl-CoA => (S)-3-Hydroxy-3-methylglutaryl-CoA. (S)-3-Hydroxy-3-methylglutaryl-CoA + CoA <=> Acetyl-CoA + H2O + Acetoacetyl-CoA (R01978, EC 2.3.3.10). Catalysed by hydroxymethylglutaryl-CoA synthase: hmgcs1 (108877710).
Step 3: (S)-3-Hydroxy-3-methylglutaryl-CoA => Acetoacetate + Acetyl-CoA. (S)-3-Hydroxy-3-methylglutaryl-CoA <=> Acetyl-CoA + Acetoacetate (R01360, EC 4.1.3.4). Catalysed by hydroxymethylglutaryl-CoA lyase: hmgcll1 (108892394), hmgcl (108898011).
Step 4: Acetoacetate <=> (R)-3-Hydroxybutanoate. (R)-3-Hydroxybutanoate + NAD+ <=> Acetoacetate + NADH + H+ (R01361, EC 1.1.1.30). Catalysed by 3-hydroxybutyrate dehydrogenase: 108881693, 108902343.
Step 5: From the product of step 3: Acetoacetate => Acetone. Reaction R01366. No gene is listed for this step.

[Further reactions]
* Acetoacetate <=> Acetoacetyl-CoA. Succinyl-CoA + Acetoacetate <=> Succinate + Acetoacetyl-CoA (R00410, EC 2.8.3.5). Catalysed by 3-oxoacid CoA-transferase: oxct1a (108882574).
* Acetoacetate => Acetoacetyl-CoA. ATP + Acetoacetate + CoA <=> AMP + Diphosphate + Acetoacetyl-CoA (R01357, EC 6.2.1.16). Catalysed by acetoacetyl-CoA synthetase: aacs (108880421).
* Butanoyl-CoA => Crotonoyl-CoA. Butanoyl-CoA + FAD <=> FADH2 + Crotonoyl-CoA (R01175, EC 1.3.8.1). Catalysed by butyryl-CoA dehydrogenase: acads (108895632).
* Crotonoyl-CoA <=> (S)-3-Hydroxybutanoyl-CoA. (S)-3-Hydroxybutanoyl-CoA <=> Crotonoyl-CoA + H2O (R03026, EC 4.2.1.17). Catalysed by enoyl-CoA hydratase: echs1 (108888270), 108888325; enoyl-CoA hydratase / 3-hydroxyacyl-CoA dehydrogenase / 3,2-trans-enoyl-CoA isomerase: ehhadh (108901033); enoyl-CoA hydratase / long-chain 3-hydroxyacyl-CoA dehydrogenase: hadhab (108874899).
* (S)-3-Hydroxybutanoyl-CoA <=> Acetoacetyl-CoA. (S)-3-Hydroxybutanoyl-CoA + NAD+ <=> Acetoacetyl-CoA + NADH + H+ (R01975, EC 1.1.1.35). Catalysed by 3-hydroxyacyl-CoA dehydrogenase: hadh (108888245); enoyl-CoA hydratase / 3-hydroxyacyl-CoA dehydrogenase / 3,2-trans-enoyl-CoA isomerase: ehhadh.
* 2-Oxoglutarate => 2-Hydroxyglutarate. 2-Hydroxyglutarate + FAD <=> 2-Oxoglutarate + FADH2 (R03534, EC 1.1.99.2). Catalysed by 2-hydroxyglutarate dehydrogenase: l2hgdh (108886702).

[Compounds on the reference map, across all species]
Pyruvate; Acetyl-CoA; L-Glutamate; 2-Oxoglutarate; Succinate; Succinyl-CoA; Fumarate; Methanol; Butanoyl-CoA; Acetoacetate; Acetone; Succinate semialdehyde; Butanoic acid; Acetoacetyl-CoA; 4-Aminobutanoate; (S)-3-Hydroxy-3-methylglutaryl-CoA; (R)-Malate; Diacetyl; (R)-Acetoin; Crotonoyl-CoA; 4-Hydroxybutanoic acid; (R)-3-Hydroxybutanoate; (S)-3-Hydroxybutanoyl-CoA; Maleic acid; Butanal; (S)-Acetoin; Propan-2-ol; Vinylacetyl-CoA; Glutaconyl-1-CoA; Butanoylphosphate; 2-Hydroxyglutarate; (R,R)-Butane-2,3-diol; (S,S)-Butane-2,3-diol; 2-Hydroxyglutaryl-CoA; (R)-3-Hydroxybutanoyl-CoA; (R)-3-((R)-3-Hydroxybutanoyloxy)butanoate; (S)-2-Acetolactate; 1-Butanol; Poly-beta-hydroxybutyrate; 3-Butynoate; 3-Butyn-1-al; 3-Butyn-1-ol; 4-Hydroxybutyryl-CoA; Methyl acetate; meso-2,3-Butanediol; Propane; Butane

[Modules complete in this genome]
* GABA (gamma-Aminobutyrate) shunt (M00027)

[Related pathways]
* Glycolysis / Gluconeogenesis; Citrate cycle (TCA cycle); Alanine, aspartate and glutamate metabolism; Arginine and proline metabolism; Pyruvate metabolism; Vitamin B6 metabolism
